PlantSEED subsystem: Arginine metabolism and urea cycle

Organism: Brachypodium distachyon. PlantSEED functional roles with their genes and reactions; genes were assigned by protein similarity to curated Arabidopsis enzymes.

Carbamoyl-phosphate synthase large chain (EC 6.3.5.5)
  genes: Bradi2g41480.1
  H2O + 2 ATP + L-Glutamine + H2CO3 <=> 2 ADP + Phosphate + L-Glutamate + 2 H+ + Carbamoylphosphate
Carbamoyl-phosphate synthase small chain (EC 6.3.5.5)
  genes: Bradi3g05360.1
  H2O + 2 ATP + L-Glutamine + H2CO3 <=> 2 ADP + Phosphate + L-Glutamate + 2 H+ + Carbamoylphosphate
N-acetylglutamate synthase (EC 2.3.1.1)
  genes: Bradi1g66350.1, Bradi4g42970.1
  Acetyl-CoA + L-Glutamate <=> CoA + H+ + N-Acetyl-L-glutamate
Acetylglutamate kinase (EC 2.7.2.8)
  genes: Bradi5g17650.3, Bradi3g50660.1
  ATP + N-Acetyl-L-glutamate <=> ADP + n-acetylglutamyl-phosphate
N-acetyl-gamma-glutamyl-phosphate reductase (EC 1.2.1.38)
  genes: Bradi1g14590.2
  NADP + Phosphate + 2-Acetamido-5-oxopentanoate <=> NADPH + H+ + n-acetylglutamyl-phosphate
Acetylornithine deacetylase (EC 3.5.1.16)
  genes: Bradi3g52140.1
  H2O + N-Acetylornithine <=> Acetate + Ornithine
Ornithine carbamoyltransferase (EC 2.1.3.3)
  genes: Bradi3g52727.1
  Ornithine + Carbamoylphosphate <=> Phosphate + H+ + Citrulline
Argininosuccinate synthase (EC 6.3.4.5)
  genes: Bradi4g01920.1, Bradi2g26460.2
  ATP + L-Aspartate + Citrulline <=> PPi + AMP + H+ + L-Argininosuccinate
Argininosuccinate lyase (EC 4.3.2.1)
  genes: Bradi1g64597.1
  L-Argininosuccinate <=> L-Arginine + Fumarate
Arginase (EC 3.5.3.1)
  genes: Bradi5g02160.1
  H2O + L-Arginine => Ornithine + Urea
Urease (EC 3.5.1.5)
  genes: Bradi1g03550.1
  H2O + 2 H+ + Urea => CO2 + 2 NH3
Acetylornithine aminotransferase (EC 2.6.1.11)
  genes: Bradi2g38350.1
  2-Oxoglutarate + N-Acetylornithine <=> L-Glutamate + 2-Acetamido-5-oxopentanoate
Glutamate N-acetyltransferase (EC 2.3.1.35)
  genes: Bradi1g66350.1
  L-Glutamate + N-Acetylornithine <=> Ornithine + N-Acetyl-L-glutamate

Class: Amino acids

MetaCyc pathways covered: L-arginine biosynthesis II (acetyl cycle); L-ornithine biosynthesis I; nitric oxide biosynthesis II (mammals); urea degradation II